A KEGG organism pathway
Organism: Patella vulgata (common limpet) (Eukaryotes > Animals > other Protostomes > Mollusks)
Genes are placed on KEGG's reference pathway by orthology. The organism may not use every step.
Only part of this genome's gene assignments is listed here.

Genes:
126812483: alpha-mannosidase 2C1 [K01191; EC 3.2.1.24]
126818916: glucosylceramidase [K01201; EC 3.2.1.45]
126827828: alpha-L-fucosidase [K01206; EC 3.2.1.51]
126812277: mannosyl-glycoprotein endo-beta-N-acetylglucosaminidase [K01227; EC 3.2.1.96]
126832215: beta-galactosidase [K12309; EC 3.2.1.23]
126816848: beta-hexosaminidase subunit beta isoform X1 [K12373; EC 3.2.1.52]
126817445: beta-hexosaminidase subunit alpha isoform X1 [K12373; EC 3.2.1.52]
126817450: beta-hexosaminidase subunit beta [K12373; EC 3.2.1.52]
126816152: hexosaminidase [K14459; EC 3.2.1.52]
126817362: non-lysosomal glucosylceramidase [K17108; EC 3.2.1.45]

This pathway is Other glycan degradation - Patella vulgata (common limpet).
KEGG pathway pvul00511
Class: Metabolism > Glycan biosynthesis and metabolism
